Secondary metabolism > terpenoids > cycloartenol biosynthesis
Utricularia gibba, MapMan bin assignment (PLAZA 5.0)

Identifier: 9.1.5
Parent bin: Secondary metabolism > terpenoids
Child terms with annotated genes: Secondary metabolism > terpenoids > cycloartenol biosynthesis > squalene synthase (1); Secondary metabolism > terpenoids > cycloartenol biosynthesis > squalene epoxidase (1); Secondary metabolism > terpenoids > cycloartenol biosynthesis > cycloartenol synthase (1)

Secondary metabolism > terpenoids > cycloartenol biosynthesis > squalene synthase (1):
- unitig_22.g6562

Secondary metabolism > terpenoids > cycloartenol biosynthesis > squalene epoxidase (1):
- unitig_62.g23634

Secondary metabolism > terpenoids > cycloartenol biosynthesis > cycloartenol synthase (1):
unitig_699.g19400
